Organism: Marchantia polymorpha
Source: MapMan bin assignment (MapMan store resource 538)

Genes assigned to this bin (1):
- mapoly0001s0053

MapMan bin: Protein biosynthesis > organelle machinery > mitochondrial ribosome biogenesis > small ribosomal subunit proteome > component mS23
Identifier: 17.6.1.3.21
Parent bin: Protein biosynthesis > organelle machinery > mitochondrial ribosome biogenesis > small ribosomal subunit proteome
